Solute transport > carrier-mediated transport > MOP superfamily > lipid-linked oligosaccharide transporter (RFT)
Eucalyptus grandis, MapMan bin assignment (PLAZA 5.0)

Identifier: 24.2.4.2
Parent bin: Solute transport > carrier-mediated transport > MOP superfamily

Genes assigned to this bin (1):
- LOC104454409 (protein RFT1 homolog)
